Vesicle trafficking > post-Golgi trafficking > vesicle tethering > RAB5-RAB7-dependent pathway
Schrenkiella parvula, MapMan bin assignment (PLAZA 5.0)

Identifier: 22.3.4.5
Parent bin: Vesicle trafficking > post-Golgi trafficking > vesicle tethering
Child terms with annotated genes: Vesicle trafficking > post-Golgi trafficking > vesicle tethering > RAB5-RAB7-dependent pathway > small GTPase (RAB5) (3); Vesicle trafficking > post-Golgi trafficking > vesicle tethering > RAB5-RAB7-dependent pathway > RAB5 nucleotide exchange factor (VPS9) (2); Vesicle trafficking > post-Golgi trafficking > vesicle tethering > RAB5-RAB7-dependent pathway > RAB5 canonical effector (EREX) (2); Vesicle trafficking > post-Golgi trafficking > vesicle tethering > RAB5-RAB7-dependent pathway > RAB5 plant-specific effector (PUF2) (1); Vesicle trafficking > post-Golgi trafficking > vesicle tethering > RAB5-RAB7-dependent pathway > MON1-CCZ1 RAB7 nucleotide exchange factor complex (3)

Vesicle trafficking > post-Golgi trafficking > vesicle tethering > RAB5-RAB7-dependent pathway > small GTPase (RAB5) (3):
- Sp2g09950
- Sp7g18190
- Sp5g07580

Vesicle trafficking > post-Golgi trafficking > vesicle tethering > RAB5-RAB7-dependent pathway > RAB5 nucleotide exchange factor (VPS9) (2):
- Sp3g17790
- Sp6g33990

Vesicle trafficking > post-Golgi trafficking > vesicle tethering > RAB5-RAB7-dependent pathway > RAB5 canonical effector (EREX) (2):
Sp3g14240 Sp7g29950

Vesicle trafficking > post-Golgi trafficking > vesicle tethering > RAB5-RAB7-dependent pathway > RAB5 plant-specific effector (PUF2) (1):
- Sp1g23230

Vesicle trafficking > post-Golgi trafficking > vesicle tethering > RAB5-RAB7-dependent pathway > MON1-CCZ1 RAB7 nucleotide exchange factor complex (3):
Sp5g34830, Sp1g14330, Sp4g11190
